Organism: Rubripirellula lacrimiformis. Proteins placed by automatic annotation (unreviewed entries).

Member: 3-hydroxyacyl-CoA dehydrogenase (EC 1.1.1.35). Genes: fadJ (K227x_20200, A0A517N924)
  a (3S)-3-hydroxyacyl-CoA + NAD(+) = a 3-oxoacyl-CoA + NADH + H(+) [RHEA:22432]

Pathway: fatty acid beta-oxidation (lipid metabolism) in Rubripirellula lacrimiformis.
